Protein biosynthesis > ribosome biogenesis > small ribosomal subunit (SSU) > SSU processome > pre-40S ribosomal subunit nuclear assembly > UtpA module > assembly factor (UTP4/PCN)
Coffea canephora, MapMan bin assignment (PLAZA 5.0)

Identifier: 17.1.3.2.1.2.1
Parent bin: Protein biosynthesis > ribosome biogenesis > small ribosomal subunit (SSU) > SSU processome > pre-40S ribosomal subunit nuclear assembly > UtpA module

Genes assigned to this bin (1):
- Cc10_g05060
